1D-myo-inositol hexakisphosphate biosynthesis V (from Ins(1,3,4)P3)

Organism: Fragaria vesca subsp. Vesca
Source: Fvesca_vescaCyc enzyme list, placed on PMN pathways by enzyme name (computationally predicted pathway/genome database)

Reaction steps:
1. D-myo-inositol (1,3,4)-trisphosphate + ATP => H+ + D-myo-inositol (1,3,4,6)-tetrakisphosphate + ADP (EC 2.7.1.159; 2.7.1.133-RXN)
   enzyme: inositol 1,3,4-triphosphate 6 kinase, encoded by FvH4_7g34131, FvH4_5g22490, FvH4_1g00201, FvH4_5g33450, FvH4_2g03090
2. D-myo-inositol (1,3,4,6)-tetrakisphosphate + ATP => H+ + D-myo-inositol 1,3,4,5,6-pentakisphosphate + ADP (EC 2.7.1.140; 2.7.1.140-RXN)
   no enzyme is linked to this step in the database
3. D-myo-inositol (1,3,4)-trisphosphate + ATP => H+ + D-myo-inositol (1,3,4,5)-tetrakisphosphate + ADP (EC 2.7.1.159; 2.7.1.139-RXN)
   enzyme: myo-inositol polyphosphate kinase, encoded by FvH4_7g34131, FvH4_5g22490, FvH4_1g00201, FvH4_5g33450, FvH4_2g03090
4. D-myo-inositol (1,3,4,5)-tetrakisphosphate + ATP => H+ + D-myo-inositol 1,3,4,5,6-pentakisphosphate + ADP (EC 2.7.1.151; RXN-7184)
   no enzyme is linked to this step in the database
5. ATP + D-myo-inositol 1,3,4,5,6-pentakisphosphate => ADP + phytate + H+ (EC 2.7.1.158; RXN-7163)
   enzyme: inositol-1,3,4,5,6-pentakisphosphate 2-kinase, encoded by FvH4_2g39440, FvH4_5g22490
   follows step 2

Genes (6): FvH4_7g34131, FvH4_5g22490, FvH4_1g00201, FvH4_5g33450, FvH4_2g03090, FvH4_2g39440

Identifier: PWY-6554
Synonyms: phytate biosynthesis
Pathway class: Phytate Biosynthesis
Linked pathways: phytate -> inositol diphosphates biosynthesis
Evidence in the reference record: computational

Summary (from the reference record of this pathway):
Summary from MetaCyc: General Background 1D-myo-inositol 1,2,3,4,5,6-hexakisphosphate (phytate, phytic acid) is one of the most prevalent forms of phosphorylated inositols in the eukaryotic cell, with a total concentration of 15-100 μM [PMID 3426614, 1684044, 8435066]. It's cellular distribution is not completely known - some of it is soluble, some is "wall-papered" around membranes, while some is bound to proteins [PMID 9838040]. In plant seeds, large amount of phytate are complexed with cations and deposited as globular inclusions in membrane-bound storage bodies [PMID 15700415]. The compound has been proposed to have a number of signaling roles, including regulation of insulin exocytosis [PMID 9114007], regulation of nuclear mRNA export [PMID 10390371, 10683435], binding of the clathrin assembly proteins AP2 and AP3 [PMID 1849645, 1371119], inhibition of clathrin cage assembly [PMID 7814377, 7829485], and inhibition of serine and threonine protein phosphatases that are thought to regulate L-type Ca2+ channels [PMID 9334307]. About This Pathway In plant cells phytate serves as a storage form of myo-inositol, phosphate and mineral nutrients for utilization during seed germination and seedling growth. It is deposited within single-membrane storage organelles referred to as protein bodies and is usually present as mixed complexes with different cations, including K+, Mg2+, Ca2+, Fe2+, and Zn2+, known as phytin [PMID 11590064, 8744268]. Although phytin only makes up about 1% of the seed weight, it may contain up to 80% of the total seed phosphorus [PMID 15700415]. Phytate is also present in other plant tissues and organs such as pollen, roots, tuber and turions in smaller quantities [PMID 14568069]. One phytate biosynthetic pathway found in plants proceeds from D-myo-inositol (1,4,5)-trisphosphate (produced by phospholipase C) as described in 1D-myo-inositol hexakisphosphate biosynthesis I (from Ins(1,4,5)P3) by a series of successive phosphorylations carried out by only two enzymes. A second, indirect pathway, has been suggested to occur via D-myo-inositol (1,3,4)-trisphosphate. The pathway is indirect because D-myo-inositol (1,3,4)-trisphosphate itself is produced from D-myo-inositol (1,4,5)-trisphosphate (see D-myo-inositol (1,3,4)-trisphosphate biosynthesis). However, once formed, D-myo-inositol (1,3,4)-trisphosphate can be phosphorylated by inositol-tetrakisphosphate 1-kinase [multifunctional] (AT5G16760.1), an enzyme that does not recognize D-myo-inositol (1,4,5)-trisphosphate as substrate [PMID 14568069]. The products of AT5G16760.1 are then phosphorylated further by the same enzymes used in 1D-myo-inositol hexakisphosphate biosynthesis I (from Ins(1,4,5)P3).
